Pathway: Carbon fixation pathways in prokaryotes - Natronomonas halophila
KEGG pathway nho00720
Organism: Natronomonas halophila (Prokaryotes > Archaea > Methanobacteriota > Natronomonas)
Genes are placed on KEGG's reference pathway by orthology. The organism may not use every step.
Class: Metabolism > Energy metabolism

Carbon fixation is an important pathway for autotrophs living in various environments. Plants and cyanobacteria fix CO2 as organic compounds using solar energy mainly by the reductive pentose phosphate cycle (also called Calvin cycle, Calvin-Benson cycle, or Calvin-Benson-Bassham cycle). There are, at least, five additional carbon fixation pathways known to exist in autotrophic bacteria and archaea, which differ in reducing compounds, energy source, and oxygen sensitivity of enzymes. (i) The reductive citric acid cycle (Arnon-Buchanan cycle) is found in microaerophiles and anaerobes, such as green sulfur bacteria. In one complete turn of this cycle, four molecules of CO2 are fixed by the enzymes that are sensitive to oxygen, resulting in the production of one molecule of oxaloacetate, which is itself an intermediate of the cycle. (ii) The reductive acetyl-CoA pathway (Wood-Ljungdahl pathway) is found in strictly anaerobic bacteria and archaea (Proteobacteria, Planctomycetes, Spirochaetes, and Euryarchaeota), some of which are methane-forming. A bifunctional enzyme, carbon monoxide dehydrogenase/acetyl-CoA synthase, catalyzes the reactions from CO2 to CO and from CO2 to a methyl group, and then to generate acetyl-CoA. (iii) The 3-hydroxypropionate bicycle is found in some green non-sulphur bacteria of the family Chloroflexaceae. In one complete turn of this bicycle, three molecules of bicarbonate are converted into one molecule of pyruvate. In addition, this bicycle provides the secondary benefit of useful intermediates for biosynthesis: acetyl-CoA, glyoxylate, and succinyl-CoA. (iv) The hydroxypropionate-hydroxybutyrate cycle is found in aerobic Crenarchaeota, Acidianus, Metallosphaera, and Sulfolobales. Some of the intermediates and the carboxylation reactions are the same as in the 3-hydroxypropionate bicycle. One complete turn of this cycle generates two molecules of acetyl-CoA, one of which is reutilized in the the cycle and the other is removed for cell material biosynthesis. (v) The dicarboxylate-hydroxybutyrate cycle was named after its intermediates: succinate (a kind of dicarboxylate) and hydroxybutyrate. This cycle has been found only in Ignicoccus hospitals, a strictly anaerobic hyperthermophilic archaea. Recent genome study suggests that this cycle may exist in Desulfurococcales (to which Ignicoccus belongs) and Thermoproteales (a taxon close to the origin of archaea). The first half of the cycle, from acetyl-CoA to succinate-CoA, corresponds to the reductive citric acid cycle and the latter half of the cycle, from succinate-CoA to two molecules of acetyl-CoA, corresponds to the hydroxypropionate-hydroxybutyrate cycle.

[Reductive citrate cycle (Arnon-Buchanan cycle) (module M00173, partly present)]
1. Acetyl-CoA => Pyruvate. 2 Reduced ferredoxin + Acetyl-CoA + CO2 + 2 H+ <=> 2 Oxidized ferredoxin + Pyruvate + CoA (R01196, EC 1.2.7.1, 1.2.7.11). Catalysed by pyruvate ferredoxin oxidoreductase alpha subunit: HWV23_04715; pyruvate ferredoxin oxidoreductase beta subunit: HWV23_04710; 2-oxoglutarate/2-oxoacid ferredoxin oxidoreductase subunit alpha: HWV23_12730; 2-oxoglutarate/2-oxoacid ferredoxin oxidoreductase subunit beta: HWV23_12725.
2. Pyruvate => Phosphoenolpyruvate. ATP + Pyruvate + H2O <=> AMP + Phosphoenolpyruvate + Orthophosphate (R00199, EC 2.7.9.2). Catalysed by pyruvate, water dikinase: ppsA (HWV23_12180).
3. Phosphoenolpyruvate => Oxaloacetate. Reaction R00345. No gene is listed for this step.
4. Oxaloacetate => (S)-Malate. (S)-Malate + NAD+ <=> Oxaloacetate + NADH + H+ (R00342, EC 1.1.1.37). Catalysed by malate dehydrogenase: HWV23_08970.
5. (S)-Malate <=> Fumarate. (S)-Malate <=> Fumarate + H2O (R01082, EC 4.2.1.2). Catalysed by fumarate hydratase, class II: HWV23_04075.
6. Fumarate <=> Succinate. Quinone + Succinate <=> Hydroquinone + Fumarate (R02164, EC 1.3.5.1). Catalysed by succinate dehydrogenase flavoprotein subunit: HWV23_16365; succinate dehydrogenase iron-sulfur subunit: HWV23_16360; succinate dehydrogenase cytochrome b subunit: sdhC (HWV23_16350); succinate dehydrogenase membrane anchor subunit: HWV23_16355.
7. Succinate => Succinyl-CoA. ATP + Succinate + CoA <=> ADP + Orthophosphate + Succinyl-CoA (R00405, EC 6.2.1.5). Catalysed by succinyl-CoA synthetase alpha subunit: sucD (HWV23_03510); succinyl-CoA synthetase beta subunit: sucC (HWV23_03505).
8. Succinyl-CoA => 2-Oxoglutarate. 2 Reduced ferredoxin + Succinyl-CoA + CO2 + 2 H+ <=> 2 Oxidized ferredoxin + 2-Oxoglutarate + CoA (R01197, EC 1.2.7.11, 1.2.7.3). Catalysed by 2-oxoglutarate/2-oxoacid ferredoxin oxidoreductase subunit alpha: HWV23_12730; 2-oxoglutarate/2-oxoacid ferredoxin oxidoreductase subunit beta: HWV23_12725.
9. 2-Oxoglutarate => Isocitrate. Isocitrate + NADP+ <=> 2-Oxoglutarate + CO2 + NADPH + H+ (R00267, EC 1.1.1.42). Catalysed by isocitrate dehydrogenase: icd (HWV23_01205).
10. Isocitrate => cis-Aconitate. Isocitrate <=> cis-Aconitate + H2O (R01900, EC 4.2.1.3). Catalysed by aconitate hydratase: HWV23_08285.
11. cis-Aconitate => Citrate. Citrate <=> cis-Aconitate + H2O (R01325, EC 4.2.1.3). Catalysed by aconitate hydratase: HWV23_08285.
12. Citrate => (3S)-Citryl-CoA. Reaction R01322. No gene is listed for this step.
13. (3S)-Citryl-CoA => Oxaloacetate + Acetyl-CoA. Reaction R00354. No gene is listed for this step.

[Further reactions]
(S)-Methylmalonyl-CoA => (R)-Methylmalonyl-CoA. (R)-Methylmalonyl-CoA <=> (S)-Methylmalonyl-CoA (R02765, EC 5.1.99.1). Catalysed by methylmalonyl-CoA/ethylmalonyl-CoA epimerase: mce (HWV23_12745), HWV23_00340.
(R)-Methylmalonyl-CoA <=> Succinyl-CoA (R00833, EC 5.4.99.2). Catalysed by methylmalonyl-CoA mutase, N-terminal domain: HWV23_05310, HWV23_12750; methylmalonyl-CoA mutase, C-terminal domain: HWV23_05070.
Crotonoyl-CoA => (S)-3-Hydroxybutanoyl-CoA. (S)-3-Hydroxybutanoyl-CoA <=> Crotonoyl-CoA + H2O (R03026, EC 4.2.1.17). Catalysed by enoyl-CoA hydratase / 3-hydroxyacyl-CoA dehydrogenase: HWV23_04500, HWV23_00735, HWV23_00880.
(S)-3-Hydroxybutanoyl-CoA => Acetoacetyl-CoA. (S)-3-Hydroxybutanoyl-CoA + NAD+ <=> Acetoacetyl-CoA + NADH + H+ (R01975, EC 1.1.1.35). Catalysed by enoyl-CoA hydratase / 3-hydroxyacyl-CoA dehydrogenase: HWV23_04500, HWV23_00735, HWV23_00880.
Acetoacetyl-CoA => Acetyl-CoA. 2 Acetyl-CoA <=> CoA + Acetoacetyl-CoA (R00238, EC 2.3.1.9). Catalysed by acetyl-CoA C-acetyltransferase: HWV23_05045, HWV23_15115, HWV23_16210, HWV23_01085.
10-Formyltetrahydrofolate => 5,10-Methenyltetrahydrofolate. 5,10-Methenyltetrahydrofolate + H2O <=> 10-Formyltetrahydrofolate + H+ (R01655, EC 3.5.4.9). Catalysed by methylenetetrahydrofolate dehydrogenase (NADP+) / methenyltetrahydrofolate cyclohydrolase: folD (HWV23_03555).
5,10-Methenyltetrahydrofolate => 5,10-Methylenetetrahydrofolate. 5,10-Methylenetetrahydrofolate + NADP+ <=> 5,10-Methenyltetrahydrofolate + NADPH (R01220, EC 1.5.1.5). Catalysed by methylenetetrahydrofolate dehydrogenase (NADP+) / methenyltetrahydrofolate cyclohydrolase: folD.
Acetate => Acetyl-CoA. ATP + Acetate + CoA <=> AMP + Diphosphate + Acetyl-CoA (R00235, EC 6.2.1.1). Catalysed by acetyl-CoA synthetase: acs (HWV23_10085), acs (HWV23_10095), HWV23_11590, HWV23_12810, HWV23_00330, HWV23_00395, HWV23_00425.

[Compounds on the reference map, across all species]
CO2; Pyruvate; Acetyl-CoA; 2-Oxoglutarate; Acetate; Oxaloacetate; Succinate; Glyoxylate; Formate; Phosphoenolpyruvate; Malonyl-CoA; Succinyl-CoA; Propanoyl-CoA; Tetrahydrofolate; Fumarate; 5,10-Methylenetetrahydrofolate; (S)-Malate; Citrate; 3-Oxopropanoate; Acetyl phosphate; Succinate semialdehyde; 10-Formyltetrahydrofolate; CO; HCO3-; Isocitrate; Acetoacetyl-CoA; cis-Aconitate; 5-Methyltetrahydrofolate; 5,10-Methenyltetrahydrofolate; (3S)-Citryl-CoA; (S)-Methylmalonyl-CoA; Crotonoyl-CoA; Propenoyl-CoA; 4-Hydroxybutanoic acid; (3S)-Citramalyl-CoA; 3-Hydroxypropanoate; (S)-3-Hydroxybutanoyl-CoA; (R)-Methylmalonyl-CoA; L-Malyl-CoA; 3-Hydroxypropionyl-CoA; L-erythro-3-Methylmalyl-CoA; 2-Methylfumaryl-CoA; 4-Hydroxybutyryl-CoA; 3-Methylfumaryl-CoA
